Organism: Coleophoma cylindrospora. Proteins placed by automatic annotation (unreviewed entries).

Sub-pathway: S-adenosyl-L-methionine from L-methionine
Step 1 of 1: methionine adenosyltransferase (EC 2.5.1.6). Genes: BP6252_00888 (A0A3D8SRC0)
  L-methionine + ATP + H2O = S-adenosyl-L-methionine + phosphate + diphosphate [RHEA:21080]

Not placed at a step:
Other members. Genes: BP6252_00237 (A0A3D8SPF4)

Pathway: S-adenosyl-L-methionine biosynthesis (amino-acid biosynthesis) in Coleophoma cylindrospora.
